Ribosome biogenesis in eukaryotes - Maniola jurtina (meadow brown)
KEGG pathway mju03008
Organism: Maniola jurtina (meadow brown) (Eukaryotes > Animals > Insects > Lepidoptera)
Genes are placed on KEGG's reference pathway by orthology. The organism may not use every step.
Class: Genetic Information Processing > Translation

## Genes
CkIIbeta (123864965): casein kinase II subunit beta isoform X1 [K03115]
CkIIalpha (123872658): casein kinase II subunit alpha [K03097; EC 2.7.11.1]
Mat89Ba (123874596): nucleolar protein 6 isoform X1 [K14544]
123868204: ribosomal RNA-processing protein 7 homolog A [K14545]
123878047: WD repeat-containing protein 43 [K14546]
l(3)72Dn (123868141): U3 small nucleolar RNA-associated protein 4 homolog [K14548]
123874276: U3 small nucleolar RNA-associated protein 15 homolog [K14549]
l(2)k09022 (123873596): HEAT repeat-containing protein 1 [K14550]
wcd (123867413): U3 small nucleolar RNA-associated protein 18 homolog [K14553]
123869056: WD repeat-containing protein 36 [K14554]
123871687: transducin beta-like protein 3 [K14555]
123872008: WD repeat-containing protein 3 [K14556]
123868089: U3 small nucleolar RNA-associated protein 6 homolog [K14557]
123865935: periodic tryptophan protein 2 homolog [K14558]
123877203: U3 small nucleolar ribonucleoprotein protein MPP10 [K14559]
123864886: U3 small nucleolar ribonucleoprotein protein IMP3 [K14560]
123877823: U3 small nucleolar ribonucleoprotein protein IMP4 [K14561]
Fib (123878051): rRNA 2'-O-methyltransferase fibrillarin [K14563; EC 2.1.1.-]
Nop56 (123877803): nucleolar protein 56 isoform X1 [K14564]
nop5 (123864682): nucleolar protein 58 [K14565]
123868037: NHP2-like protein 1 isoform X1 [K12845]
Nop60B (123878877): H/ACA ribonucleoprotein complex subunit 4 [K11131; EC 5.4.99.-]
NHP2 (123877576): H/ACA ribonucleoprotein complex subunit 2-like protein [K11129]
Gar1 (123864916): probable H/ACA ribonucleoprotein complex subunit 1 [K11128]
Nop10 (123875081): H/ACA ribonucleoprotein complex subunit 3 [K11130]
Bka (123869582): rRNA-processing protein FCF1 homolog [K14566]
123873942: U3 small nucleolar RNA-associated protein 14 homolog A [K14567]
drosha (123872980): ribonuclease 3 [K03685; EC 3.1.26.3]
Nep1 (123864164): ribosomal RNA small subunit methyltransferase NEP1 [K14568; EC 2.1.1.260]
123870543: ribosome biogenesis protein BMS1 homolog [K14569]
l(1)G0020 (123876387): RNA cytidine acetyltransferase [K14521; EC 2.3.1.-]
Rtc1 (123872315): probable RNA 3'-terminal phosphate cyclase-like protein [K11108]
Pop1 (123868415): ribonucleases P/MRP protein subunit POP1 [K01164; EC 3.1.26.5]
Pop4 (123870823): ribonuclease P protein subunit p29 [K03538; EC 3.1.26.5]
Pop5 (123880962): ribonuclease P/MRP protein subunit POP5 [K03537; EC 3.1.26.5]
Rpp25 (123880837): ribonuclease P protein subunit p25-like protein isoform X1 [K14525; EC 3.1.26.5]
Tm (123872568): ribonuclease P protein subunit p20-like isoform X1 [K14527; EC 3.1.26.5]
Rpp30 (123867457): ribonuclease P protein subunit p30 [K03539; EC 3.1.26.5]
123870589: uncharacterized protein LOC123870589 [K14530; EC 3.1.26.5]
Rexo5 (123867948): RNA exonuclease 5 [K14570; EC 3.1.-.-]
123872500: exonuclease GOR-like isoform X1 [K14570; EC 3.1.-.-]
123876660: RNA exonuclease 1 homolog [K14570; EC 3.1.-.-]
123870308: probable oligoribonuclease [K13288; EC 3.1.-.-]
pcm (123866846): 5'-3' exoribonuclease 1 isoform X1 [K12618; EC 3.1.13.-]
Rat1 (123874934): 5'-3' exoribonuclease 2 homolog isoform X1 [K12619; EC 3.1.13.-]
Non1 (123879008): nucleolar GTP-binding protein 1 [K06943]
Ns2 (123868225): nucleolar GTP-binding protein 2 [K14537]
Ns1 (123866855): guanine nucleotide-binding protein-like 3 homolog [K14538]
smid (123873295): nuclear valosin-containing protein-like isoform X1 [K14571]
123876465: RNA-binding protein 28 [K14573]
123874548: RNA-binding protein NOB1 [K11883]
Ran (123880796): GTP-binding nuclear protein Ran [K07936]
emb (123869796): exportin-1 [K14290]
sbr (123873156): nuclear RNA export factor 1 [K14284]
123876797: nuclear RNA export factor 1-like [K14284]
Nxt1 (123874899): NTF2-related export protein [K14285]
eIF6 (123872856): eukaryotic translation initiation factor 6 [K03264]
Sbds (123880954): ribosome maturation protein SBDS [K14574]
123874430: elongation factor-like GTPase 1 [K14536; EC 3.6.5.-]
Ns3 (123868531): large subunit GTPase 1 homolog [K14539; EC 3.6.1.-]
123869379: ATPase family protein 2 homolog [K14575]
Ak6 (123871010): adenylate kinase isoenzyme 6 homolog [K18532; EC 2.7.4.3]
RIOK1 (123867938): serine/threonine-protein kinase RIO1 [K07178; EC 2.7.11.1]
RIOK2 (123874505): serine/threonine-protein kinase RIO2 isoform X1 [K07179; EC 2.7.11.1]
123868590: small subunit ribosomal RNA [K01979]
123868591: small subunit ribosomal RNA [K01979]
123868592: small subunit ribosomal RNA [K01979]
123868594: small subunit ribosomal RNA [K01979]
123868595: small subunit ribosomal RNA [K01979]
123868596: small subunit ribosomal RNA [K01979]
123868597: small subunit ribosomal RNA [K01979]
123868598: small subunit ribosomal RNA [K01979]
123868599: small subunit ribosomal RNA [K01979]
123868600: small subunit ribosomal RNA [K01979]
123868601: small subunit ribosomal RNA [K01979]
123868602: small subunit ribosomal RNA [K01979]
123868582: 5.8S ribosomal RNA [K01986]
123868583: 5.8S ribosomal RNA [K01986]
123868584: 5.8S ribosomal RNA [K01986]
123868585: 5.8S ribosomal RNA [K01986]
123868586: 5.8S ribosomal RNA [K01986]
123868587: 5.8S ribosomal RNA [K01986]
123868588: 5.8S ribosomal RNA [K01986]
123868593: 5.8S ribosomal RNA [K01986]
123868604: 5.8S ribosomal RNA [K01986]
123868615: 5.8S ribosomal RNA [K01986]
123868616: 5.8S ribosomal RNA [K01986]
123868603: large subunit ribosomal RNA [K01982]
123868605: large subunit ribosomal RNA [K01982]
123868606: large subunit ribosomal RNA [K01982]
123868608: large subunit ribosomal RNA [K01982]
123868609: large subunit ribosomal RNA [K01982]
123868610: large subunit ribosomal RNA [K01982]
123865819: 5S ribosomal RNA [K01981]
123865820: 5S ribosomal RNA [K01981]
123865821: 5S ribosomal RNA [K01981]
123865822: 5S ribosomal RNA [K01981]
123865830: 5S ribosomal RNA [K01981]
123865832: 5S ribosomal RNA [K01981]
123865833: 5S ribosomal RNA [K01981]
123865834: 5S ribosomal RNA [K01981]
123867915: 5S ribosomal RNA [K01981]
123869494: 5S ribosomal RNA [K01981]
123869501: 5S ribosomal RNA [K01981]
123870609: 5S ribosomal RNA [K01981]
123870610: 5S ribosomal RNA [K01981]
123872225: 5S ribosomal RNA [K01981]
123872229: 5S ribosomal RNA [K01981]
123872230: 5S ribosomal RNA [K01981]
123872232: 5S ribosomal RNA [K01981]
123872885: 5S ribosomal RNA [K01981]
123874679: 5S ribosomal RNA [K01981]
123874680: 5S ribosomal RNA [K01981]
123874681: 5S ribosomal RNA [K01981]
123874682: 5S ribosomal RNA [K01981]
123874683: 5S ribosomal RNA [K01981]
123874684: 5S ribosomal RNA [K01981]
123874685: 5S ribosomal RNA [K01981]
123874690: 5S ribosomal RNA [K01981]
123874697: 5S ribosomal RNA [K01981]
123874698: 5S ribosomal RNA [K01981]
123874699: 5S ribosomal RNA [K01981]
123877132: 5S ribosomal RNA [K01981]
123877133: 5S ribosomal RNA [K01981]
123877141: 5S ribosomal RNA [K01981]
123877142: 5S ribosomal RNA [K01981]
123877143: 5S ribosomal RNA [K01981]
123877144: 5S ribosomal RNA [K01981]
123864985: small nucleolar RNA U3 [K14483]
123865828: small nucleolar RNA U3 [K14483]
123865829: small nucleolar RNA U3 [K14483]
123865831: small nucleolar RNA U3 [K14483]
123869263: small nucleolar RNA U3 [K14483]
123873475: small nucleolar RNA U3 [K14483]
123877920: small nucleolar RNA U3 [K14483]
123878249: small nucleolar RNA U3 [K14483]
123879752: small nucleolar RNA U3 [K14483]
